# RNA biosynthesis > RNA polymerase II-dependent transcription > transcription co-activation > SAGA complex > HAT histone acetyltransferase module > component GCN5/ADA4

Organism: Quercus lobata
Source: MapMan bin assignment (PLAZA 5.0)

Genes assigned to this bin (1):
- HAG1 (histone acetyltransferase of the GNAT family 1)

Identifier: 15.3.4.3.1.1
Parent bin: RNA biosynthesis > RNA polymerase II-dependent transcription > transcription co-activation > SAGA complex > HAT histone acetyltransferase module
